A KEGG organism pathway
Organism: Fopius arisanus (Eukaryotes > Animals > Insects > Hymenoptera)
Derived from the reference map by orthology, which does not show that the pathway is active here.

Reactions
  [Protein]-L-serine + UDP-N-acetyl-D-galactosamine => Tn antigen. UDP-N-acetyl-D-galactosamine + [Protein]-L-serine <=> UDP + Tn antigen (R05907, EC 2.4.1.41). Catalysed by polypeptide N-acetylgalactosaminyltransferase: Pgant7 (105264250), Pgant9 (105265184), 105265579, Pgant5 (105267431), Pgant6 (105267463), Pgant35A (105268829), 105270209, Pgant2 (105273770).
  Tn antigen => Thomsen-Friedenreich antigen. UDP-D-galactose + Tn antigen <=> UDP + Thomsen-Friedenreich antigen (R05908, EC 2.4.1.122). Catalysed by glycoprotein-N-acetylgalactosamine 3-beta-galactosyltransferase: 105266624, C1GalTA (105271855).

This pathway is Mucin type O-glycan biosynthesis - Fopius arisanus.
KEGG pathway fas00512
Class: Metabolism > Glycan biosynthesis and metabolism

O-glycans are a class of glycans that modify serine or threonine residues of proteins. Biosynthesis of O-glycans starts from the transfer of N-acetylgalactosamine (GalNAc) to serine or threonine. The first GalNAc may be extended with sugars including galactose, N-acetylglucosamine, fucose, or sialic acid, but not mannose, glucose, or xylose. Depending on the sugars added, there are four common O-glycan core structures, cores 1 through 4, and an additional four, cores 5 though 8. Mucins are highly O-glycosylated glycoproteins ubiquitous in mucous secretions on cell surfaces and in body fluids. Mucin O-glycans can be branched, and many sugars or groups of sugars are antigenic. Important modifications of mucin O-glycans include O-acetylation of sialic acid and O-sulfation of galactose and N-acetylglucosamine.
